D-alanine biosynthesis in Anaerotignum faecicola

Class: Amino-acid biosynthesis. Proteins placed by automatic annotation (unreviewed entries).

Sub-pathway: D-alanine from L-alanine
Step 1 of 1: alanine racemase (EC 5.1.1.1). Genes: alr1 (KGMB03357_17520, A0A401LET0)
  L-alanine = D-alanine [RHEA:20249]
